Gluconeogenesis in Streptomyces murinus

Class: Carbohydrate biosynthesis. Proteins placed by automatic annotation (unreviewed entries).

Member: phosphoenolpyruvate carboxykinase (GTP) (EC 4.1.1.32). Genes: pckG (HDA42_004835, A0A7W3NS48)
  oxaloacetate + GTP = phosphoenolpyruvate + GDP + CO2 [RHEA:10388]
Member: fructose-bisphosphatase (EC 3.1.3.11). Genes: HDA42_004891 (A0A7W3NS62)
  beta-D-fructose 1,6-bisphosphate + H2O = beta-D-fructose 6-phosphate + phosphate [RHEA:11064]
Member: glucose-6-phosphate isomerase (EC 5.3.1.9). Genes: pgi (HDA42_002121, A0A7W3NM04), pgi (HDA42_006435, A0A7W3NV49)
  alpha-D-glucose 6-phosphate = beta-D-fructose 6-phosphate [RHEA:11816]
Member: triose-phosphate isomerase (EC 5.3.1.1). Genes: tpiA (HDA42_002125, A0A7W3RKD8)
  D-glyceraldehyde 3-phosphate = dihydroxyacetone phosphate [RHEA:18585]
